Proteasomal Pup-dependent pathway in Mycobacterium talmoniae

Class: Protein degradation. Proteins placed by automatic annotation (unreviewed entries).

Other members. Genes: pafA (BKN37_16575, A0A1S1NFF1), prcB (BKN37_11425, A0A1S1NJW1), prcA (BKN37_11430, A0A1S1NJW9), pup (BKN37_11420, A0A1S1NK01), BKN37_11415 (A0A1S1NN23)
